DTTP biosynthesis in Leifsonia soli

Class: Pyrimidine metabolism. Proteins placed by automatic annotation (unreviewed entries).

Member: thymidylate synthase (EC 2.1.1.45). Genes: thyA (BJ963_001310, A0A852SYP7)
  dUMP + (6R)-5,10-methylene-5,6,7,8-tetrahydrofolate = 7,8-dihydrofolate + dTMP [RHEA:12104]
